D-alanine biosynthesis in Schaalia turicensis ACS-279-V-Col4

Class: Amino-acid biosynthesis. Proteins placed by automatic annotation (unreviewed entries).

Sub-pathway: D-alanine from L-alanine
Step 1 of 1: alanine racemase (EC 5.1.1.1). Genes: HMPREF9241_01256 (K0YPL2)
  L-alanine = D-alanine [RHEA:20249]
